Autophagy - animal - Epinephelus lanceolatus (giant grouper)
KEGG pathway ely04140
Organism: Epinephelus lanceolatus (giant grouper) (Eukaryotes > Animals > Fishes > other Teleostei)
Genes are placed on KEGG's reference pathway by orthology. The organism may not use every step.
Class: Cellular Processes > Transport and catabolism

[Interactions and regulation (reference wiring, genes placed by orthology)]
- The complex of igf1ra/117253608 [IGF1R] + insb/ins activates irs4b group (irs4b, irs2b, si:ch73-335l21.1, si:ch211-284e13.4, 117249939 [IRS2]).
- The complex of igf1ra/117253608 [IGF1R] + insb/ins indirectly activates kras group (kras, mrasa, rras2, prrg2, rras, 117262369 [HRAS], zgc:55558).
- irs4b group activates pik3ca group (pik3ca, pik3cd, pik3cb, pik3r3b, pik3r1, pik3r2, 117271943 [PIK3CA_B_D], 117252529 [PIK3R1_2_3], 117254143 [PIK3R1_2_3], 117271502 [PIK3R1_2_3]).
- pik3ca group activates Phosphatidylinositol-3,4,5-trisphosphate by phosphorylation.
- Phosphatidylinositol-3,4,5-trisphosphate activates pdpk1b.
- pdpk1b activates akt3a group (akt3a, akt3b, akt2, akt1, 117268156 [AKT]) by phosphorylation.
- akt3a group inhibits the complex of tsc2 + tsc1a/tsc1b by phosphorylation.
- The complex of tsc2 + tsc1a/tsc1b inhibits rhebl1/rheb.
- rhebl1/rheb activates the complex of rptor + deptor/si:dkeyp-97e7.9 + mtor + akt1s1 + mlst8/117251517 [MLST8].
- The complex of rptor + deptor/si:dkeyp-97e7.9 + mtor + akt1s1 + mlst8/117251517 [MLST8] activates igbp1 and rps6kb1b/rps6kb1a/117255533 [RPS6KB].
- The complex of rptor + deptor/si:dkeyp-97e7.9 + mtor + akt1s1 + mlst8/117251517 [MLST8] inhibits ulk1a/ulk1b/ulk2 and atg13 by phosphorylation.
- rps6kb1b/rps6kb1a/117255533 [RPS6KB] indirectly inhibits irs4b group.
- igbp1 activates ppp2cab/117252712 [PPP2C]/117260490 [PPP2C].
- ppp2cab/117252712 [PPP2C]/117260490 [PPP2C] inhibits ulk1a/ulk1b/ulk2 by dephosphorylation.
- ulk1a/ulk1b/ulk2 activates atg2a/atg2b, rb1cc1, atg13, becn1, ambra1b and smcr8b/smcr8a by phosphorylation.
- ulk1a/ulk1b/ulk2 activates atg14.
- ulk1a/ulk1b/ulk2 binds atg101.
- atg13 activates atg9a/atg9b, atg14 and vmp1/117263415 [VMP1].
- atg13 binds rb1cc1 and atg101.
- rb1cc1 activates atg16l1.
- vmp1/117263415 [VMP1] activates becn1.
- becn1 activates nrbf2b and pik3c3.
- nrbf2b activates pik3c3.
- pik3c3 activates 1-Phosphatidyl-D-myo-inositol by phosphorylation.
- atg14 activates nrbf2b.
- atg14 binds becn1.
- atg2a/atg2b binds wipi2 group (wipi2, wipi1, wdr45b, wdr45, 117247377 [WIPI1_2]).
- wipi2 group activates atg16l1.
- ambra1b activates becn1 by phosphorylation.
- ambra1b activates traf6.
- traf6 activates ulk1a/ulk1b/ulk2 by ubiquitination.
- kras group indirectly activates pdpk1b.
- kras group activates raf1a.
- raf1a activates map2k1/map2k2a/map2k2b by phosphorylation.
- map2k1/map2k2a/map2k2b activates mapk1/mapk3 by phosphorylation.
- mapk1/mapk3 activates the complex of tsc2 + tsc1a/tsc1b by phosphorylation.
- ptenb/117248395 [PTEN] inhibits Phosphatidylinositol-3,4,5-trisphosphate by dephosphorylation.
- deptor/si:dkeyp-97e7.9 inhibits mtor.
- The complex of tbk1 + tank activates smcr8b/smcr8a by phosphorylation.
- The complex of c9orf72 + wdr41 + smcr8b/smcr8a activates 117254125 [RAB8A]/117271528 [RAB8A].
- 117254125 [RAB8A]/117271528 [RAB8A] binds GDP.
- 117254125 [RAB8A]/117271528 [RAB8A] binds GTP.
- 117254125 [RAB8A]/117271528 [RAB8A] activates sqstm1.
- 117248293 [RAB1A]/117255678 [RAB1A]/117259965 [RAB1A] activates c9orf72.
- c9orf72 binds ulk1a/ulk1b/ulk2, atg13 and rb1cc1.
- hif1al/hif1aa indirectly activates ddit4/117248604 [DDIT4] and 117248309 [BNIP3]/117269395 [BNIP3].
- 117248309 [BNIP3]/117269395 [BNIP3] inhibits rhebl1/rheb and the complex of bcl2b/117264318 [BCL2] + bcl2l1/117256519 [BCL2L1].
- The complex of bcl2b/117264318 [BCL2] + bcl2l1/117256519 [BCL2L1] inhibits becn1.
- ddit4/117248604 [DDIT4] activates the complex of tsc2 + tsc1a/tsc1b.
- prkcda/117257342 [PRKCD] activates mapk8b group (mapk8b, mapk8a, mapk9, mapk10).
- mapk8b group inhibits the complex of bcl2b/117264318 [BCL2] + bcl2l1/117256519 [BCL2L1] by phosphorylation.
- The complex of rraga + rragcb/rragca/rragd activates the complex of rptor + deptor/si:dkeyp-97e7.9 + mtor + akt1s1 + mlst8/117251517 [MLST8].
- mlst8/117251517 [MLST8] binds mtor.
- stk11 activates prkaa2/prkaa1 by phosphorylation.
- prkaa2/prkaa1 activates the complex of tsc2 + tsc1a/tsc1b by phosphorylation.
- prkaa2/prkaa1 inhibits rptor by phosphorylation.
- rptor binds mtor.
- camkk2 activates prkaa2/prkaa1 by phosphorylation.
- map3k7/117267585 [MAP3K7] activates prkaa2/prkaa1 by phosphorylation.
- prkacba group (prkacba, prkacab, prkacaa, prkacbb) inhibits prkaa2/prkaa1, ulk1a/ulk1b/ulk2, atg13 and map1lc3c group (map1lc3c, map1lc3cl, map1lc3a, map1lc3b, 117246510 [GABARAP], 117251716 [GABARAP], zgc:92606) by phosphorylation.
- prkacba group activates akt1s1 by phosphorylation.
- akt1s1 inhibits mtor and rptor.
- itpr1b/117256214 [ITPR1] inhibits becn1.
- tp53inp2b/117253375 [TP53INP2] activates vmp1/117263415 [VMP1] and map1lc3c group.
- stx17 activates atg14.
- supt20h activates atg9a/atg9b.
- sh3glb1a/117247871 [SH3GLB1] activates atg9a/atg9b.
- ern2/ern1 indirectly activates mapk8b group.
- eif2ak3 activates eif2s1b by phosphorylation.
- eif2ak4 activates eif2s1b by phosphorylation.
- dapk1 group (dapk1, dapk2a, dapk2b, dapk3) activates becn1 by phosphorylation.
- badb inhibits the complex of bcl2b/117264318 [BCL2] + bcl2l1/117256519 [BCL2L1].
- hmgb1a/hmgb1b activates becn1.
- pik3r4 activates pik3c3.
- mtmr3/mtmr4 inhibits 1-Phosphatidyl-1D-myo-inositol 3-phosphate by dephosphorylation.
- 1-Phosphatidyl-1D-myo-inositol 3-phosphate activates wipi2 group and zfyve1/si:ch211-11n16.2/117267134 [ZFYVE1].
- rubcn indirectly inhibits pik3c3.
- mtmr14 inhibits 1-Phosphatidyl-1D-myo-inositol 3-phosphate by dephosphorylation.
- atg7 activates atg12 and map1lc3c group.
- atg12 binds atg5.
- atg10 activates atg12.
- atg16l1 binds the complex of atg5 + atg12.
- rab33ba/zgc:101559/117255701 [RAB33B] activates atg16l1.
- The complex of atg12 + atg5 + atg16l1 activates atg3.
- The complex of atg12 + atg5 + atg16l1 indirectly activates map1lc3c group.
- atg3 activates map1lc3c group.
- prkcq indirectly activates map1lc3c group.
- atg4c group (atg4c, atg4b, atg4da, 117267899 [ATG4]) activates map1lc3c group.
- 117250649 [CFLAR] inhibits atg3.
- Phosphatidylethanolamine binds map1lc3c group.
- map1lc3c group binds sqstm1 group (sqstm1, nbr1a, nbr1b, optn, calcoco2, tax1bp1a, tax1bp1b, wdfy3).
- sqstm1 group binds rps27a/ubb/ubc.
- stx17 binds snap29.
- ykt6 binds snap29.
- snap29 binds stx7l.
- map1lc3c group binds epg5, plekhm1, vps11 group (vps11, vps16, vps18, vps33a, vps39, vps41), birc6 and 117248011 [GORASP].
- epg5 binds rab7a/si:dkey-13a21.4/117257148 [RAB7A].
- 117248011 [GORASP] binds lamp1b/lamp1a/lamp2.
- vps11 group binds rab7a/si:dkey-13a21.4/117257148 [RAB7A].
- plekhm1 binds rab7a/si:dkey-13a21.4/117257148 [RAB7A].

[Genes]
- pik3c3 (117246404): phosphatidylinositol 3-kinase catalytic subunit type 3 isoform X1 [K00914; EC 2.7.1.137]
- pik3ca (117253448): phosphatidylinositol-4,5-bisphosphate 3-kinase catalytic subunit alpha/beta/delta [K00922; EC 2.7.1.153]
- pik3cd (117258562): phosphatidylinositol 4,5-bisphosphate 3-kinase catalytic subunit delta isoform [K00922; EC 2.7.1.153]
- pik3cb (117259836): phosphatidylinositol 4,5-bisphosphate 3-kinase catalytic subunit beta isoform [K00922; EC 2.7.1.153]
- 117271943: phosphatidylinositol-4,5-bisphosphate 3-kinase catalytic subunit alpha/beta/delta [K00922; EC 2.7.1.153]
- ptenb (117246921): phosphatidylinositol 3,4,5-trisphosphate 3-phosphatase and dual-specificity protein phosphatase PTEN [K01110; EC 3.1.3.16, 3.1.3.48, 3.1.3.67]
- 117248395: phosphatidylinositol 3,4,5-trisphosphate 3-phosphatase and dual-specificity protein phosphatase PTEN isoform X1 [K01110; EC 3.1.3.16, 3.1.3.48, 3.1.3.67]
- ctsba (117259888): cathepsin B [K01363; EC 3.4.22.1]
- ctsbb (117270782): cathepsin Bb [K01363; EC 3.4.22.1]
- ctsla (117252704): cathepsin L [K01365; EC 3.4.22.15]
- cts12 (117254205): cathepsin L [K01365; EC 3.4.22.15]
- ctsl.1 (117266585): cathepsin L [K01365; EC 3.4.22.15]
- ctsd (117256421): cathepsin D [K01379; EC 3.4.23.5]
- napsa (117267941): napsin-A [K01379; EC 3.4.23.5]
- badb (117246273): BCL2 associated agonist of cell death b [K02158]
- bcl2b (117262998): apoptosis regulator Bcl-2 [K02161]
- 117264318: apoptosis regulator Bcl-2-like [K02161]
- 117252529: phosphoinositide-3-kinase regulatory subunit alpha/beta/delta [K02649]
- 117254143: phosphoinositide-3-kinase regulatory subunit alpha/beta/delta [K02649]
- pik3r3b (117254148): phosphoinositide-3-kinase, regulatory subunit 3b (gamma) isoform X1 [K02649]
- pik3r1 (117269552): phosphatidylinositol 3-kinase regulatory subunit alpha isoform X1 [K02649]
- 117271502: phosphoinositide-3-kinase regulatory subunit alpha/beta/delta [K02649]
- pik3r2 (117271508): phosphatidylinositol 3-kinase regulatory subunit beta [K02649]
- 117262369: GTPase HRas [K02833]
- rps27a (117248815): ubiquitin-40S ribosomal protein S27a [K02977]
- traf6 (117257648): TNF receptor-associated factor 6 [K03175; EC 2.3.2.27]
- eif2s1b (117270636): translation initiation factor 2 subunit 1 [K03237]
- prkacba (117254444): protein kinase, cAMP-dependent, catalytic, beta a isoform X1 [K04345; EC 2.7.11.11]
- prkacab (117255397): cAMP-dependent protein kinase catalytic subunit alpha [K04345; EC 2.7.11.11]
- prkacaa (117268372): protein kinase, cAMP-dependent, catalytic, alpha, genome duplicate a isoform X1 [K04345; EC 2.7.11.11]
- prkacbb (117271818): protein kinase, cAMP-dependent, catalytic, beta b isoform X1 [K04345; EC 2.7.11.11]
- raf1a (117258233): raf-1 proto-oncogene, serine/threonine kinase a isoform X1 [K04366; EC 2.7.11.1]
- map2k1 (117262356): dual specificity mitogen-activated protein kinase kinase 1 [K04368; EC 2.7.12.2]
- map2k2a (117254181): dual specificity mitogen-activated protein kinase kinase 2a [K04369; EC 2.7.12.2]
- map2k2b (117271479): dual specificity mitogen-activated protein kinase kinase 2b isoform X1 [K04369; EC 2.7.12.2]
- mapk1 (117253153): mitogen-activated protein kinase 1 [K04371; EC 2.7.11.24]
- mapk3 (117268290): mitogen-activated protein kinase 3 [K04371; EC 2.7.11.24]
- 117252712: serine/threonine-protein phosphatase 2A catalytic subunit beta isoform [K04382; EC 3.1.3.16]
- 117260490: serine/threonine-protein phosphatase 2A catalytic subunit alpha isoform-like [K04382; EC 3.1.3.16]
- ppp2cab (117271769): serine/threonine-protein phosphatase 2A catalytic subunit alpha isoform [K04382; EC 3.1.3.16]
- 117267585: mitogen-activated protein kinase kinase kinase 7-like [K04427; EC 2.7.11.25]
- map3k7 (117270756): mitogen-activated protein kinase kinase kinase 7 isoform X1 [K04427; EC 2.7.11.25]
- mapk8b (117246944): LOW QUALITY PROTEIN: mitogen-activated protein kinase 8 [K04440; EC 2.7.11.24]
- mapk8a (117248336): mitogen-activated protein kinase 8 isoform X1 [K04440; EC 2.7.11.24]
- mapk9 (117260760): mitogen-activated protein kinase 9 isoform X1 [K04440; EC 2.7.11.24]
- mapk10 (117269589): mitogen-activated protein kinase 10 isoform X1 [K04440; EC 2.7.11.24]
- akt3a (117247924): RAC-gamma serine/threonine-protein kinase [K04456; EC 2.7.11.1]
- akt3b (117255629): RAC-gamma serine/threonine-protein kinase [K04456; EC 2.7.11.1]
- akt2 (117259841): RAC-beta serine/threonine-protein kinase isoform X1 [K04456; EC 2.7.11.1]
- akt1 (117267058): RAC-alpha serine/threonine-protein kinase [K04456; EC 2.7.11.1]
- 117268156: RAC-beta serine/threonine-protein kinase-like [K04456; EC 2.7.11.1]
- insb (117261385): preproinsulin b [K04526]
- ins (117270452): insulin [K04526]
- 117256519: bcl-2-like protein 1 [K04570]
- bcl2l1 (117258247): bcl-2-like protein 1 [K04570]
- 117255533: ribosomal protein S6 kinase beta-2-like [K04688; EC 2.7.11.1]
- rps6kb1b (117259591): ribosomal protein S6 kinase beta-1-like [K04688; EC 2.7.11.1]
- rps6kb1a (117268077): ribosomal protein S6 kinase beta-1 isoform X1 [K04688; EC 2.7.11.1]
- 117250649: CASP8 and FADD-like apoptosis regulator [K04724]
- 117256214: inositol 1,4,5-trisphosphate receptor type 1 isoform X1 [K04958]
- itpr1b (117257450): inositol 1,4,5-trisphosphate receptor type 1 isoform X1 [K04958]
- 117253608: insulin-like growth factor 1 receptor isoform X1 [K05087; EC 2.7.10.1]
- igf1ra (117261726): insulin-like growth factor 1a receptor [K05087; EC 2.7.10.1]
- tbk1 (117249427): serine/threonine-protein kinase TBK1 [K05410; EC 2.7.11.10]
- 117257342: protein kinase C delta type-like [K06068; EC 2.7.11.13]
- prkcda (117257453): protein kinase C, delta a [K06068; EC 2.7.11.13]
- pdpk1b (117247415): 3-phosphoinositide-dependent protein kinase 1 [K06276; EC 2.7.11.1]
- lamp1b (117249120): lysosome-associated membrane glycoprotein 1b [K06528]
- lamp1a (117255780): lysosome-associated membrane glycoprotein 1a [K06528]
- lamp2 (117261098): lysosome-associated membrane glycoprotein 2 isoform X1 [K06528]
- irs4b (117246063): insulin receptor substrate 2 [K07187]
- 117249939: insulin receptor substrate 2 [K07187]
- irs2b (117251133): insulin receptor substrate 2 [K07187]
- prkaa2 (117254209): 5'-AMP-activated protein kinase catalytic subunit alpha-2 isoform X1 [K07198; EC 2.7.11.31]
- prkaa1 (117269772): 5'-AMP-activated protein kinase catalytic subunit alpha-1 [K07198; EC 2.7.11.31]
- mtor (117258353): serine/threonine-protein kinase mTOR [K07203; EC 2.7.11.1]
- mtor (117258881): serine/threonine-protein kinase mTOR [K07203; EC 2.7.11.1]
- rptor (117255147): regulatory-associated protein of mTOR [K07204]
- tsc1a (117252779): TSC complex subunit 1a isoform X1 [K07206]
- tsc1b (117269635): TSC complex subunit 1b isoform X1 [K07206]
- tsc2 (117254935): tuberin isoform X1 [K07207]
- rhebl1 (117257496): ras homolog, mTORC1 binding like 1 [K07208]
- rheb (117272364): GTP-binding protein Rheb [K07208]
- stk11 (117271781): serine/threonine-protein kinase STK11 [K07298; EC 2.7.11.1]
- camkk2 (117270096): calcium/calmodulin-dependent protein kinase kinase 2 isoform X1 [K07359; EC 2.7.11.17]
- kras (117262168): GTPase KRas isoform X1 [K07827]
- zgc:55558 (117268371): GTPase HRas [K07827]
- rras2 (117258215): ras-related protein R-Ras2 [K07830]
- prrg2 (117267799): dexamethasone-induced Ras-related protein 1-like isoform X1 [K07830]
- rras (144458298): Ras-related protein R-Ras2 [K07830]
- mrasa (117251311): Ras-related protein M-Ras [K07831]
- 117248293: ras-related protein ORAB-1-like [K07874]
- 117255678: ras-related protein ORAB-1 [K07874]
- 117259965: ras-related protein Rab-1B-like [K07874]
- si:dkey-13a21.4 (117256709): ras-related protein rab7 [K07897; EC 3.6.5.2]
- rab7a (117257118): ras-related protein Rab-7a [K07897; EC 3.6.5.2]
- 117257148: ras-related protein rab7-like [K07897; EC 3.6.5.2]
- 117254125: ras-related protein Rab-8A [K07901]
- 117271528: ras-related protein Rab-8A [K07901]
- zgc:101559 (117251377): ras-related protein Rab-33B [K07920]
- 117255701: ras-related protein Rab-33B-like [K07920]
- rab33ba (117261130): RAB33B, member RAS oncogene family a [K07920]
- mlst8 (117247061): target of rapamycin complex subunit lst8 [K08266]
- 117251517: target of rapamycin complex subunit LST8 [K08266]
- hif1al (117259712): hypoxia inducible factor 1 subunit alpha, like isoform X1 [K08268]
- hif1aa (117266996): hypoxia inducible factor 1 subunit alpha a isoform X1 [K08268]
- ulk2 (117259845): serine/threonine-protein kinase ULK2 [K08269; EC 2.7.11.1]
- ddit4 (117246806): DNA damage-inducible transcript 4 protein [K08270]
- 117248604: DNA-damage-inducible transcript 4 [K08270]
- atg13 (117256080): autophagy-related protein 13 [K08331]
- pik3r4 (117265903): phosphoinositide 3-kinase regulatory subunit 4 isoform X1 [K08333; EC 2.7.11.1]
- becn1 (117260294): beclin [K08334]
- atg12 (117265392): ubiquitin-like protein ATG12 [K08336]
- atg7 (117257291): ubiquitin-like modifier-activating enzyme ATG7 [K08337]
- atg5 (117266437): autophagy protein 5 [K08339]
- 117246510: gamma-aminobutyric acid receptor-associated protein [K08341]
- 117251716: gamma-aminobutyric acid receptor-associated protein-like 2 [K08341]
- zgc:92606 (117265251): gamma-aminobutyric acid receptor-associated protein-like 1 [K08341]
- atg4c (117253343): cysteine protease ATG4 [K08342; EC 3.4.22.-]
- atg4b (117254137): cysteine protease ATG4 [K08342; EC 3.4.22.-]
- atg4da (117255035): cysteine protease ATG4 [K08342; EC 3.4.22.-]
- 117267899: cysteine protease ATG4 [K08342; EC 3.4.22.-]
- atg3 (117249902): ubiquitin-like-conjugating enzyme ATG3 [K08343]
- stx7l (117271004): syntaxin-7 [K08488]
- stx17 (117265681): syntaxin 17 [K08491]
- snap29 (117251903): synaptosomal-associated protein 29 [K08509]
- ykt6 (117253173): synaptobrevin homolog YKT6 [K08516]
- ubb (117263822): polyubiquitin-B isoform X1 [K08770]
- ubc (117269210): ubiquitin B/C [K08770]
- dapk1 (117252421): LOW QUALITY PROTEIN: death-associated protein kinase 1 [K08803; EC 2.7.11.1]
- dapk2a (117252689): death-associated protein kinase 2a [K08803; EC 2.7.11.1]
- dapk2b (117261858): death-associated protein kinase 2 isoform X1 [K08803; EC 2.7.11.1]
- dapk3 (117271621): death-associated protein kinase 3 [K08803; EC 2.7.11.1]
- ern2 (117255677): serine/threonine-protein kinase/endoribonuclease IRE1 [K08852; EC 2.7.11.1, 3.1.26.-]
- ern1 (117268900): serine/threonine-protein kinase/endoribonuclease IRE1 [K08852; EC 2.7.11.1, 3.1.26.-]
- eif2ak3 (117267120): eukaryotic translation initiation factor 2-alpha kinase 3 [K08860; EC 2.7.11.1]
- map1lc3c (117255732): microtubule-associated protein 1 light chain [K10435]
- map1lc3cl (117256711): microtubule-associated protein 1 light chain [K10435]
- map1lc3a (117257269): microtubule-associated protein 1 light chain [K10435]
- map1lc3b (117262777): microtubule-associated protein 1 light chain [K10435]
- birc6 (117248613): baculoviral IAP repeat-containing protein 6 (apollon) [K10586; EC 2.3.2.23]
- hmgb1a (117246734): high mobility group protein B1-like [K10802]
- hmgb1b (117259613): high mobility group protein B1b [K10802]
- 117247871: endophilin-B1-like [K11248]
- sh3glb1a (117264886): endophilin-B1a [K11248]
- tank (117251114): TRAF family member-associated NF-kappa-B activator [K12650]
- sqstm1 (117258640): sequestosome-1 isoform X1 [K14381]
- 117248309: BCL2/adenovirus E1B 19 kDa protein-interacting protein 3 [K15464]
- 117269395: BCL2/adenovirus E1B 19 kDa protein-interacting protein 3 [K15464]
- si:ch73-335l21.1 (117246218): insulin receptor substrate 1-B [K16172]
- si:ch211-284e13.4 (117263376): insulin receptor substrate 1-B [K16172]
- akt1s1 (117268340): uncharacterized protein akt1s1 [K16184]
- rraga (117263797): ras-related GTP-binding protein A [K16185]
- rragcb (117263236): ras-related GTP binding Cb [K16186]
- rragca (117266351): ras-related GTP binding Ca [K16186]
- rragd (117267509): ras-related GTP-binding protein D [K16186]
- eif2ak4 (117267066): eIF-2-alpha kinase GCN2 isoform X1 [K16196; EC 2.7.11.1]
- rb1cc1 (117271871): RB1-inducible coiled-coil protein 1 [K17589]
- si:ch211-11n16.2 (117260251): zinc finger FYVE domain-containing protein 1 [K17603]
- 117267134: zinc finger FYVE domain-containing protein 1-like [K17603]
- zfyve1 (117271307): zinc finger FYVE domain-containing protein 1 [K17603]
- igbp1 (117260588): immunoglobulin-binding protein 1 [K17606]
- atg10 (117271492): ubiquitin-like-conjugating enzyme ATG10 [K17888]
- atg14 (117266640): beclin 1-associated autophagy-related key regulator [K17889]
- atg16l1 (117259632): autophagy-related protein 16-1 [K17890]
- atg2a (117254425): autophagy-related protein 2 [K17906]
- atg2b (117266961): autophagy-related protein 2 [K17906]
- atg9a (117267315): autophagy-related protein 9 [K17907]
- atg9b (117271542): autophagy-related protein 9 [K17907]
- 117247377: autophagy-related protein 18 [K17908]
- wipi2 (117268067): autophagy-related protein 18 [K17908]
- wipi1 (117268284): autophagy-related protein 18 [K17908]
- ambra1b (117262006): activating molecule in BECN1-regulated autophagy protein 1 [K17985]
- nbr1a (117247052): next to BRCA1 gene 1 protein [K17987]
- nbr1b (117268008): next to BRCA1 gene 1 protein [K17987]
- prkcq (117248947): protein kinase C theta type [K18052; EC 2.7.11.13]
- mtmr3 (117252749): myotubularin-related protein 3 isoform X1 [K18082; EC 3.1.3.48, 3.1.3.64, 3.1.3.95]
- mtmr4 (117269864): myotubularin-related protein 4 [K18082; EC 3.1.3.48, 3.1.3.64, 3.1.3.95]
- mtmr14 (117257186): myotubularin-related protein 14 [K18086; EC 3.1.3.64, 3.1.3.95]
- rubcn (117254222): run domain Beclin-1 interacting and cysteine-rich containing protein [K19330]
- atg101 (117268245): autophagy-related protein 101 [K19730]
- optn (117249351): optineurin [K19946]
- vps11 (117261467): vacuolar protein sorting-associated protein 11 [K20179]
- vps16 (117249957): vacuolar protein sorting-associated protein 16 [K20180]
- vps18 (117270993): vacuolar protein sorting-associated protein 18 [K20181]
- vps33a (117252030): vacuolar protein sorting-associated protein 33A [K20182]
- vps39 (117267555): Vam6/Vps39-like protein vacuolar protein sorting-associated protein 39 [K20183]
- vps41 (117264945): vacuolar protein sorting-associated protein 41 [K20184]
- si:dkeyp-97e7.9 (117257432): DEP domain-containing mTOR-interacting protein [K20402]
- deptor (117265828): DEP domain-containing mTOR-interacting protein isoform X1 [K20402]
- supt20h (117269171): transcription factor SPT20 homolog [K21245]
- nrbf2b (117247104): nuclear receptor-binding factor 2 [K21246]
- 117253375: tumor protein p53-inducible nuclear protein 2 [K21247]
- tp53inp2b (117258146): tumor protein p53-inducible nuclear protein 2 [K21247]
- vmp1 (117260013): vacuole membrane protein 1 [K21248]
- 117263415: vacuole membrane protein 1 [K21248]
- tax1bp1a (117264133): Tax1-binding protein 1 [K21347]
- tax1bp1b (117265322): Tax1-binding protein 1 [K21347]
- calcoco2 (117247082): calcium-binding and coiled-coil domain-containing protein 2 [K21348]
- ulk1a (117253150): serine/threonine-protein kinase ULK1a isoform X1 [K21357; EC 2.7.11.1]
- ulk1b (117269688): serine/threonine-protein kinase ULK1 [K21357; EC 2.7.11.1]
- wdfy3 (117253162): WD repeat and FYVE domain-containing protein 3 [K22262]
- wdr45b (117247389): WD repeat-containing protein 45 [K22991]
- wdr45 (117269360): WD repeat-containing protein 45 [K22991]
- plekhm1 (117247105): pleckstrin homology domain-containing family M member 1 [K23282]
- c9orf72 (117267442): guanine nucleotide exchange protein C9orf72 [K23609]
- wdr41 (117269333): WD repeat-containing protein 41 [K23610]
- smcr8b (117255570): guanine nucleotide exchange protein SMCR8 [K23611]
- smcr8a (117268640): guanine nucleotide exchange protein SMCR8 [K23611]
- epg5 (117252500): ectopic P granules protein 5 [K23883]
- 117248011: Golgi reassembly-stacking protein 2-like isoform X1 [K26797]
